Starch and sucrose metabolism - Chthonomonas calidirosea
KEGG pathway ccz00500
Organism: Chthonomonas calidirosea (Prokaryotes > Bacteria > Armatimonadota > Chthonomonas)
Derived from the reference map by orthology, which does not show that the pathway is active here.
Class: Metabolism > Carbohydrate metabolism

[Reactions]
* Amylose <=> Starch (R02110, EC 2.4.1.18). Catalysed by 1,4-alpha-glucan branching enzyme: CCALI_02107.
* D-Glucose 1-phosphate => UDP-glucose. UTP + D-Glucose 1-phosphate <=> Diphosphate + UDP-glucose (R00289, EC 2.7.7.9). Catalysed by UTP--glucose-1-phosphate uridylyltransferase: CCALI_01908, CCALI_02299.
* Starch => D-Glucose 1-phosphate. Starch + Orthophosphate <=> Amylose + D-Glucose 1-phosphate (R02111, EC 2.4.1.1). Catalysed by glycogen phosphorylase: CCALI_01558.
* D-Glucose 1-phosphate => CDP-glucose. CTP + D-Glucose 1-phosphate <=> Diphosphate + CDP-glucose (R00956, EC 2.7.7.33). Catalysed by glucose-1-phosphate cytidylyltransferase: CCALI_01662.
* D-Glucose => D-Glucose 6-phosphate. ATP + D-Glucose <=> ADP + D-Glucose 6-phosphate (R00299, EC 2.7.1.2). Catalysed by glucokinase: CCALI_00205, CCALI_02839.
* D-Glucose 6-phosphate <=> D-Fructose 6-phosphate (R00771, EC 5.3.1.9). Catalysed by glucose-6-phosphate isomerase: CCALI_00158; glucose/mannose-6-phosphate isomerase: CCALI_01352.
* Cellobiose => D-Glucose. Cellobiose + H2O <=> 2 D-Glucose (R00306, EC 3.2.1.21). Catalysed by beta-glucosidase: CCALI_00761.
* Cellodextrin => Cellobiose + D-Glucose. Cellodextrin + (n-2) H2O <=> (n-2) D-Glucose + Cellobiose (R02887, EC 3.2.1.21). Catalysed by beta-glucosidase: CCALI_00761.
* Starch <=> Dextrin + Maltose (R02112, EC 3.2.1.1, 3.2.1.133). Catalysed by cyclomaltodextrinase / maltogenic alpha-amylase / neopullulanase: CCALI_01763; alpha-amylase: CCALI_02121.
* Cyclomaltodextrin => Maltodextrin. Cyclomaltodextrin + H2O <=> Maltodextrin (R03122, EC 3.2.1.54). Catalysed by cyclomaltodextrinase / maltogenic alpha-amylase / neopullulanase: CCALI_01763.
* Maltodextrin => Maltose. Maltodextrin + H2O <=> Maltose (R11262, EC 3.2.1.1, 3.2.1.133). Catalysed by cyclomaltodextrinase / maltogenic alpha-amylase / neopullulanase: CCALI_01763; alpha-amylase: CCALI_02121.
* beta-D-Glucoside => D-Glucose. beta-D-Glucoside + H2O <=> D-Glucose + ROH (R03527, EC 3.2.1.21). Catalysed by beta-glucosidase: CCALI_00761.
